UDP-alpha-D-glucuronate biosynthesis in Haloprofundus marisrubri

Class: Nucleotide-sugar biosynthesis. Proteins placed by automatic annotation (unreviewed entries).

Sub-pathway: UDP-alpha-D-glucuronate from UDP-alpha-D-glucose
Step 1 of 1: UDP-glucose 6-dehydrogenase (EC 1.1.1.22). Genes: AUR64_14440 (A0A0W1R6D6), AUR64_07465 (A0A0W1RCL8)
  UDP-alpha-D-glucose + 2 NAD(+) + H2O = UDP-alpha-D-glucuronate + 2 NADH + 3 H(+) [RHEA:23596]
